Organism: Bacteroides faecichinchillae. Proteins placed by automatic annotation (unreviewed entries).

Sub-pathway: menaquinol from 1,4-dihydroxy-2-naphthoate
Step 1 of 2: 1,4-dihydroxy-2-naphthoate polyprenyltransferase (EC 2.5.1.74). Genes: menA (SAMN05444349_110124, A0A1M4YIP7)
  an all-trans-polyprenyl diphosphate + 1,4-dihydroxy-2-naphthoate + H(+) = a 2-demethylmenaquinol + CO2 + diphosphate [RHEA:26478]
Step 2 of 2: demethylmenaquinone methyltransferase (EC 2.1.1.163). Genes: menG (SAMN05444349_108121, A0A1M4XLN6)
  a 2-demethylmenaquinol + S-adenosyl-L-methionine = a menaquinol + S-adenosyl-L-homocysteine + H(+) [RHEA:42640]

Not placed at a step:
Member: 2-succinyl-5-enolpyruvyl-6-hydroxy-3-cyclohexene-1-carboxylic-acid synthase (EC 2.2.1.9). Genes: menD (SAMN05444349_11462, A0A1M5A4N3)
  isochorismate + 2-oxoglutarate + H(+) = 5-enolpyruvoyl-6-hydroxy-2-succinyl-cyclohex-3-ene-1-carboxylate + CO2 [RHEA:25593]
Member: 1,4-dihydroxy-2-naphthoyl-CoA synthase (EC 4.1.3.36). Genes: menB (SAMN05444349_11461, A0A1M5A556)
  2-succinylbenzoyl-CoA + H(+) = 1,4-dihydroxy-2-naphthoyl-CoA + H2O [RHEA:26562]

Pathway: menaquinone biosynthesis (quinol/quinone metabolism) in Bacteroides faecichinchillae.
